Organism: Zea mays
Source: MapMan bin assignment (PLAZA 5.0)

Genes assigned to this bin (2):
- LOC100281167 (ATP synthase delta chain)
- LOC100191627 (uncharacterized LOC100191627)

MapMan bin: Cellular respiration > oxidative phosphorylation > ATP synthase complex > peripheral MF1 subcomplex > subunit delta_
Identifier: 2.4.6.2.5
Parent bin: Cellular respiration > oxidative phosphorylation > ATP synthase complex > peripheral MF1 subcomplex
